Pathway: Galactose metabolism - Nitrosococcus oceani
KEGG pathway noc00052
Organism: Nitrosococcus oceani (Prokaryotes > Bacteria > other Gammaproteobacteria > Nitrosococcus)
Derived from the reference map by orthology, which does not show that the pathway is active here.
Class: Metabolism > Carbohydrate metabolism

[Reactions]
* UDP-alpha-D-galactose <=> UDP-glucose. UDP-glucose <=> UDP-alpha-D-galactose (R00291, EC 5.1.3.2). Catalysed by UDP-glucose 4-epimerase: Noc_1516, Noc_2339.
* D-Tagatose 6-phosphate <=> D-Tagatose 1,6-bisphosphate. D-Tagatose 6-phosphate + ATP <=> D-Tagatose 1,6-bisphosphate + ADP (R03236, EC 2.7.1.11). Catalysed by ATP-dependent phosphofructokinase / diphosphate-dependent phosphofructokinase: Noc_2846.
* alpha-D-Glucose <=> alpha-D-Glucose 6-phosphate. ATP + alpha-D-Glucose <=> ADP + alpha-D-Glucose 6-phosphate (R01786, EC 2.7.1.2). Catalysed by glucokinase: Noc_1347.
* D-Glucose 1-phosphate <=> UDP-glucose. UTP + D-Glucose 1-phosphate <=> Diphosphate + UDP-glucose (R00289, EC 2.7.7.9). Catalysed by UTP--glucose-1-phosphate uridylyltransferase: Noc_2280.
* D-Glucose 1-phosphate <=> alpha-D-Glucose 6-phosphate (R00959, EC 5.4.2.2). Catalysed by phosphoglucomutase: Noc_1719; phosphomannomutase / phosphoglucomutase: Noc_2994.

[Compounds on the reference map, across all species]
UDP-glucose; D-Glucose; UDP-alpha-D-galactose; Sucrose; D-Fructose; D-Glucose 1-phosphate; Glycerone phosphate; Glycerol; D-Glyceraldehyde 3-phosphate; D-Galactose; myo-Inositol; D-Mannose; Lactose; alpha-D-Glucose; alpha-D-Galactose 1-phosphate; Raffinose; alpha-D-Glucose 6-phosphate; D-Sorbitol; D-Tagatose; D-Galactonate; D-Tagatose 6-phosphate; D-Galactose 6-phosphate; N-Acetyl-D-galactosamine; 2-Dehydro-3-deoxy-D-galactonate; alpha-D-Galactosyl-(1->3)-1D-myo-inositol; 2-Dehydro-3-deoxy-6-phospho-D-galactonate; Stachyose; Galactitol; D-Galactosamine; D-Galactono-1,4-lactone; D-Tagatose 1,6-bisphosphate; Lactose 6'-phosphate; Melibiitol; Epimelibiose; 3-beta-D-Galactosyl-sn-glycerol; Melibiose; D-Gal alpha 1->6D-Gal alpha 1->6D-Glucose; Galactan; Galactitol 1-phosphate; N-Acetyl-D-galactosamine 6-phosphate; D-Galactosamine 6-phosphate
